Glyoxylate and dicarboxylate metabolism in Schaalia turicensis
Subsystem of 131111.13 (emmamglass/PATHGENN), a genome-scale metabolic model of Schaalia turicensis. It holds 5 reactions and 7 genes.
The model file names no subsystems; reactions are grouped by the subsystem or pathway that their identifiers have in BiGG, VMH, KEGG or MetaCyc, so a group may be only a fragment of its pathway.
Gene identifiers with a prefix, such as soo:FBF35_08250, appear to be sequence matches in KEGG and can belong to other species.

reaction | equation | compartment | EC | gene rule | PMID
Formyltetrahydrofolate Hydrolase | H2O + 10-Formyltetrahydrofolate <-> Formate + H+ + Tetrahydrofolate | cytosol | 3.5.1.10 | soo:FBF35_08250 | -
Nad+ Oxidoreductase | NAD + Formate -> NADH + CO2 | cytosol | 1.17.1.9, 1.2.1.2 | rtr:RTCIAT899_CH16655 or dsf:UWK_01281 | -
Aminomethyltransferase | NAD + Glycine + Tetrahydrofolate <-> 5-10-Methylenetetrahydrofolate + NADH + CO2 + NH3 | cytosol | 1.4.4.2, 1.8.1.4, 2.1.2.10 | soo:FBF35_05065 or soo:FBF35_02260 or hgi:ABY42_01815 | -
Phosphoglycolate Phosphatase, Glyoxysomal | 2-Phosphoglycolate + H2O -> Phosphate + Glycolate | cytosol | 3.1.3.18 | soo:FBF35_05110 | -
CAT | 2 H2O2 -> 2 H2O + O2 | cytosol | 1.11.1.21, 1.11.1.6 | - | -